AGORA2 Gottschalkia acidurici 9a: Peptide metabolism
Organism: Gottschalkia acidurici 9a
18 reactions and 4 genes.
Reactions are grouped by the subsystem they have in other AGORA2 strains.

- L-alanyl-L-aspartate + H2O <-> L-alanine + L-aspartate in the cytoplasm. Hydrolysis of L-alanyl-L-aspartate (EC 3.4.11.23), encoded by Gottschalkia_acidurici_9a__.RAST.CDS.821 or Gottschalkia_acidurici_9a__.RAST.CDS.2352 or Gottschalkia_acidurici_9a__.RAST.CDS.1845 or Gottschalkia_acidurici_9a__.RAST.CDS.855. MetaNetX MNXR63966.
- L-alanyl-L-glutamine + H2O <-> L-alanine + L-glutamine in the cytoplasm. Hydrolysis of L-alanyl-L-glutamine (EC 3.4.11.23), encoded by Gottschalkia_acidurici_9a__.RAST.CDS.821 or Gottschalkia_acidurici_9a__.RAST.CDS.2352 or Gottschalkia_acidurici_9a__.RAST.CDS.1845 or Gottschalkia_acidurici_9a__.RAST.CDS.855. MetaNetX MNXR63967.
- L-alanyl-L-glutamate + H2O <-> L-alanine + L-glutamate in the cytoplasm. Hydrolysis of L-alanyl-L-glutamate (EC 3.4.11.23), encoded by Gottschalkia_acidurici_9a__.RAST.CDS.821 or Gottschalkia_acidurici_9a__.RAST.CDS.2352 or Gottschalkia_acidurici_9a__.RAST.CDS.1845 or Gottschalkia_acidurici_9a__.RAST.CDS.855. MetaNetX MNXR46338.
- L-alanylglycine + H2O <-> L-alanine + Glycine in the cytoplasm. Hydrolysis of L-alanylglycine (EC 3.4.11.23), encoded by Gottschalkia_acidurici_9a__.RAST.CDS.821 or Gottschalkia_acidurici_9a__.RAST.CDS.2352 or Gottschalkia_acidurici_9a__.RAST.CDS.1845 or Gottschalkia_acidurici_9a__.RAST.CDS.855. MetaNetX MNXR63968.
- L-alanyl-L-histidine + H2O <-> L-alanine + L-histidine in the cytoplasm. Hydrolysis of L-alanyl-L-histidine (EC 3.4.11.23), encoded by Gottschalkia_acidurici_9a__.RAST.CDS.821 or Gottschalkia_acidurici_9a__.RAST.CDS.2352 or Gottschalkia_acidurici_9a__.RAST.CDS.1845 or Gottschalkia_acidurici_9a__.RAST.CDS.855. MetaNetX MNXR63969.
- L-alanyl-L-leucine + H2O <-> L-alanine + L-leucine in the cytoplasm. Hydrolysis of L-alanyl-L-leucine (EC 3.4.11.23), encoded by Gottschalkia_acidurici_9a__.RAST.CDS.821 or Gottschalkia_acidurici_9a__.RAST.CDS.2352 or Gottschalkia_acidurici_9a__.RAST.CDS.1845 or Gottschalkia_acidurici_9a__.RAST.CDS.855. MetaNetX MNXR14387.
- L-alanyl-L-threonine + H2O <-> L-alanine + L-threonine in the cytoplasm. Hydrolysis of L-alanyl-L-threonine (EC 3.4.11.23), encoded by Gottschalkia_acidurici_9a__.RAST.CDS.2352 or Gottschalkia_acidurici_9a__.RAST.CDS.821 or Gottschalkia_acidurici_9a__.RAST.CDS.1845 or Gottschalkia_acidurici_9a__.RAST.CDS.855. MetaNetX MNXR80879.
- H2O + L-methionyl-L-alanine <-> L-alanine + L-methionine in the cytoplasm. Hydrolysis of L-methionyl-L-alanine (EC 3.4.11.23), encoded by Gottschalkia_acidurici_9a__.RAST.CDS.2352 or Gottschalkia_acidurici_9a__.RAST.CDS.821 or Gottschalkia_acidurici_9a__.RAST.CDS.1845 or Gottschalkia_acidurici_9a__.RAST.CDS.855. MetaNetX MNXR80876.
- Glycyl-L-methionine + H2O <-> Glycine + L-methionine in the cytoplasm. Hydrolysis of Glycyl-L-methionine (EC 3.4.11.23), encoded by Gottschalkia_acidurici_9a__.RAST.CDS.2352 or Gottschalkia_acidurici_9a__.RAST.CDS.821 or Gottschalkia_acidurici_9a__.RAST.CDS.1845 or Gottschalkia_acidurici_9a__.RAST.CDS.855. MetaNetX MNXR63965.
- Glycyl-L-asparagine + H2O <-> L-asparagine + Glycine in the cytoplasm. Hydrolysis of Glycyl-L-asparagine (EC 3.4.11.23), encoded by Gottschalkia_acidurici_9a__.RAST.CDS.821 or Gottschalkia_acidurici_9a__.RAST.CDS.2352 or Gottschalkia_acidurici_9a__.RAST.CDS.1845 or Gottschalkia_acidurici_9a__.RAST.CDS.855. MetaNetX MNXR63971.
- Glycyl-L-aspartate + H2O <-> L-aspartate + Glycine in the cytoplasm. Hydrolysis of Glycyl-L-aspartate (EC 3.4.11.23), encoded by Gottschalkia_acidurici_9a__.RAST.CDS.821 or Gottschalkia_acidurici_9a__.RAST.CDS.2352 or Gottschalkia_acidurici_9a__.RAST.CDS.1845 or Gottschalkia_acidurici_9a__.RAST.CDS.855. MetaNetX MNXR63975.
- Glycyl-L-glutamine + H2O <-> L-glutamine + Glycine in the cytoplasm. Hydrolysis of Glycyl-L-glutamine (EC 3.4.11.23), encoded by Gottschalkia_acidurici_9a__.RAST.CDS.2352 or Gottschalkia_acidurici_9a__.RAST.CDS.821 or Gottschalkia_acidurici_9a__.RAST.CDS.1845 or Gottschalkia_acidurici_9a__.RAST.CDS.855. MetaNetX MNXR63972.
- Glycyl-L-glutamate + H2O <-> L-glutamate + Glycine in the cytoplasm. Hydrolysis of Glycyl-L-glutamate (EC 3.4.11.23), encoded by Gottschalkia_acidurici_9a__.RAST.CDS.2352 or Gottschalkia_acidurici_9a__.RAST.CDS.821 or Gottschalkia_acidurici_9a__.RAST.CDS.1845 or Gottschalkia_acidurici_9a__.RAST.CDS.855. MetaNetX MNXR63973.
- Glycylleucine + H2O <-> Glycine + L-leucine in the cytoplasm. Hydrolysis of Glycylleucine (EC 3.4.11.2), encoded by Gottschalkia_acidurici_9a__.RAST.CDS.2352 or Gottschalkia_acidurici_9a__.RAST.CDS.821 or Gottschalkia_acidurici_9a__.RAST.CDS.1845 or Gottschalkia_acidurici_9a__.RAST.CDS.855. MetaNetX MNXR100349.
- Glycylphenylalanine + H2O <-> Glycine + L-phenylalanine in the cytoplasm. Hydrolysis of Glycylphenylalanine (EC 3.4.11.2), encoded by Gottschalkia_acidurici_9a__.RAST.CDS.2352 or Gottschalkia_acidurici_9a__.RAST.CDS.821 or Gottschalkia_acidurici_9a__.RAST.CDS.1845 or Gottschalkia_acidurici_9a__.RAST.CDS.855. MetaNetX MNXR100357.
- Glycylproline + H2O <-> Glycine + L-proline in the cytoplasm. Hydrolysis of Prolylglycine (EC 3.4.13.18), encoded by Gottschalkia_acidurici_9a__.RAST.CDS.2352 or Gottschalkia_acidurici_9a__.RAST.CDS.821 or Gottschalkia_acidurici_9a__.RAST.CDS.1845 or Gottschalkia_acidurici_9a__.RAST.CDS.855. MetaNetX MNXR100360.
- Glycyl-L-tyrosine + H2O <-> Glycine + L-tyrosine in the cytoplasm. Hydrolysis of Glycyl-L-tyrosine (EC 3.4.11.23), encoded by Gottschalkia_acidurici_9a__.RAST.CDS.821 or Gottschalkia_acidurici_9a__.RAST.CDS.2352 or Gottschalkia_acidurici_9a__.RAST.CDS.1845 or Gottschalkia_acidurici_9a__.RAST.CDS.855. MetaNetX MNXR29607.
- Gly-Cys + H2O -> L-cysteine + Glycine in the cytoplasm. Gly-Cys aminopeptidase, encoded by Gottschalkia_acidurici_9a__.RAST.CDS.821 or Gottschalkia_acidurici_9a__.RAST.CDS.2352 or Gottschalkia_acidurici_9a__.RAST.CDS.1845 or Gottschalkia_acidurici_9a__.RAST.CDS.855. MetaNetX MNXR29604.